A KEGG organism pathway
Organism: Alcaligenes sp. NLF5-7 (Prokaryotes > Bacteria > Betaproteobacteria > Alcaligenes)
The steps and any description are KEGG's general ones. This genome's genes are matched to them by orthology.
Only part of this genome's gene assignments is listed here.

Reactions:
D-Glucose 1-phosphate => UDP-glucose. UTP + D-Glucose 1-phosphate <=> Diphosphate + UDP-glucose (R00289, EC 2.7.7.9). Catalysed by UTP--glucose-1-phosphate uridylyltransferase: galU (MID00_06825).
2,5-Dioxopentanoate => 2-Oxoglutarate. 2,5-Dioxopentanoate + NAD+ + H2O <=> 2-Oxoglutarate + NADH + H+ (R11768, EC 1.2.1.-). Catalysed by alpha-ketoglutaric semialdehyde dehydrogenase: MID00_08715.
D-Ribulose 5-phosphate <=> D-Xylulose 5-phosphate (R01529, EC 5.1.3.1). Catalysed by ribulose-phosphate 3-epimerase: rpe (MID00_06660).
D-Ribulose 1-phosphate <=> Glycerone phosphate + Glycolaldehyde (R12696, EC 4.1.2.17). Catalysed by L-fuculose-phosphate aldolase: MID00_04650.

This pathway is Pentose and glucuronate interconversions - Alcaligenes sp. NLF5-7.
KEGG pathway alcn00040
Class: Metabolism > Carbohydrate metabolism
